XMP biosynthesis via salvage pathway in Paenibacillus oralis

Class: Purine metabolism. Proteins placed by automatic annotation (unreviewed entries).

Sub-pathway: XMP from xanthine
Step 1 of 1: xanthine phosphoribosyltransferase (EC 2.4.2.22). Genes: xpt (EHV15_12970, A0A3P3U290), xpt (EHV15_19295, A0A3P3U3U9)
  XMP + diphosphate = xanthine + 5-phospho-alpha-D-ribose 1-diphosphate [RHEA:10800]
